Organism: Drosophila melanogaster

Inferred computationally, by protein orthology, from the curated human pathway; names of forms and residue numbers follow that pathway's proteins.

Steps (the source gives no order):

Step 1. CYP4F11 16-hydroxylates 3OH-PALM
Equation: O2 + H+ + NADPH + 3OH-PALM => NADP+ + 3,16DOH-PALM + H2O
Location: endoplasmic reticulum lumen
Enzyme or catalyst: Cytochrome P450 (CYP4F11 based) [endoplasmic reticulum membrane], monooxygenase activity
Where:
  3OH-PALM = 3-hydroxypalmitic acid
  3,16DOH-PALM = 3,16-dihydroxyhexadecanoate
  Cytochrome P450 (CYP4F11 based) = any of CYP4F11 (Cyp311a1), CYP4F3 (Cyp311a1), CYP4F22 (Cyp311a1), CYP4A11 (Cyp311a1), CYP4B1 (Cyp311a1)
Evidence (PubMed): 18065749

Step 2. CYP2U1 19-hydroxylates ARA
Equation: O2 + AA + H+ + NADPH => NADP+ + H2O + 19HETE
Location: endoplasmic reticulum lumen
Enzyme or catalyst: Homologues of CYP2U1 [endoplasmic reticulum membrane], monooxygenase activity
Where:
  AA = arachidonate
  Homologues of CYP2U1 = any of CYP2U1 (Cyp18a1), CYP2U1 (phtm)
Evidence (PubMed): 14660610

Participating genes (3): Cyp18a1, Cyp311a1, phtm

These steps make up the pathway: Miscellaneous substrates
Reactome R-DME-211958; GO: cytochrome metabolic process (GO:1903604)

Part of: Cytochrome P450 - arranged by substrate type

Evidence (PubMed): 15102545, 17786643, 16126164